Organism: Borreliella valaisiana VS116. Proteins placed by automatic annotation (unreviewed entries).

Member: phosphatidylglycerol--prolipoprotein diacylglyceryl transferase (EC 2.5.1.145). Genes: lgt (BVAVS116_0358, D6RXK1)
  L-cysteinyl-[prolipoprotein] + a 1,2-diacyl-sn-glycero-3-phospho-(1'-sn-glycerol) = an S-1,2-diacyl-sn-glyceryl-L-cysteinyl-[prolipoprotein] + sn-glycerol 1-phosphate + H(+) [RHEA:56712]

Pathway: lipoprotein biosynthesis (diacylglyceryl transfer) (protein modification) in Borreliella valaisiana VS116.
